AGORA2 Lactobacillus saerimneri 30a: Transport, extracellular
Organism: Lactobacillus saerimneri 30a
110 reactions and 60 genes.
Reactions are grouped by the subsystem they have in other AGORA2 strains.

1. meso-2,6-Diaminoheptanedioate transport via proton symport, reversible
   meso-2,6-Diaminoheptanedioate [extracellular] + H+ [extracellular] ⇌ meso-2,6-Diaminoheptanedioate [cytoplasm] + H+ [cytoplasm]

2. 4-Hydroxybenzoate transport via proton symport
   4-hydroxybenzoate [extracellular] + H+ [extracellular] ⇌ 4-hydroxybenzoate [cytoplasm] + H+ [cytoplasm]

3. Acetaldehyde Reversible Transport
   Acetaldehyde [extracellular] ⇌ Acetaldehyde [cytoplasm]

4. N-Acetyl-D-glucosamine transport via PEP:Pyr PTS, EC 2.7.1.69
   N-acetyl-D-glucosamine [extracellular] + Phosphoenolpyruvate [cytoplasm] → N-acetyl-D-glucosamine 6-phosphate(2-) [cytoplasm] + Pyruvate [cytoplasm]
   Genes: D271_RS05370 and unknown genes

5. acetate transporter
   Acetate [extracellular] ⇌ Acetate [cytoplasm]

6. L-alanyl-L-aspartate transport via ABC system
   L-alanyl-L-aspartate [extracellular] + ATP [cytoplasm] + H2O [cytoplasm] → ADP [cytoplasm] + L-alanyl-L-aspartate [cytoplasm] + H+ [cytoplasm] + phosphate [cytoplasm]
   Genes: D271_RS00640 or D271_RS00650 or D271_RS00645 or D271_RS01395 or D271_RS02565 or D271_RS00660

7. L-alanyl-L-glutamine transport via ABC system
   L-alanyl-L-glutamine [extracellular] + ATP [cytoplasm] + H2O [cytoplasm] → ADP [cytoplasm] + L-alanyl-L-glutamine [cytoplasm] + H+ [cytoplasm] + phosphate [cytoplasm]
   Genes: D271_RS00640 or D271_RS00650 or D271_RS00645 or D271_RS01395 or D271_RS02565 or D271_RS00660

8. L-alanyl-L-glutamate transport via ABC system
   L-alanyl-L-glutamate [extracellular] + ATP [cytoplasm] + H2O [cytoplasm] → ADP [cytoplasm] + L-alanyl-L-glutamate [cytoplasm] + H+ [cytoplasm] + phosphate [cytoplasm]
   Genes: D271_RS00640 or D271_RS00650 or D271_RS00645 or D271_RS01395 or D271_RS02565 or D271_RS00660

9. L-alanylglycine transport via ABC system
   L-alanylglycine [extracellular] + ATP [cytoplasm] + H2O [cytoplasm] → ADP [cytoplasm] + L-alanylglycine [cytoplasm] + H+ [cytoplasm] + phosphate [cytoplasm]
   Genes: D271_RS00640 or D271_RS00650 or D271_RS00645 or D271_RS00660 or D271_RS01395 or D271_RS02565

10. L-alanyl-L-histidine transport via ABC system
   L-alanyl-L-histidine [extracellular] + ATP [cytoplasm] + H2O [cytoplasm] → ADP [cytoplasm] + L-alanyl-L-histidine [cytoplasm] + H+ [cytoplasm] + phosphate [cytoplasm]
   Genes: D271_RS00640 or D271_RS00650 or D271_RS00645 or D271_RS00660 or D271_RS01395 or D271_RS02565

11. L-alanyl-L-leucine transport via ABC system
   L-alanyl-L-leucine [extracellular] + ATP [cytoplasm] + H2O [cytoplasm] → ADP [cytoplasm] + L-alanyl-L-leucine [cytoplasm] + H+ [cytoplasm] + phosphate [cytoplasm]
   Genes: D271_RS00640 or D271_RS00650 or D271_RS00645 or D271_RS00660 or D271_RS02565 or D271_RS01395

12. L-alanyl-L-threonine transport via ABC system
   L-alanyl-L-threonine [extracellular] + ATP [cytoplasm] + H2O [cytoplasm] → ADP [cytoplasm] + L-alanyl-L-threonine [cytoplasm] + H+ [cytoplasm] + phosphate [cytoplasm]
   Genes: D271_RS00640 or D271_RS00650 or D271_RS00645 or D271_RS00660 or D271_RS02565 or D271_RS01395

13. Allatoin transport in via proton symport
   Allantoin [extracellular] + H+ [extracellular] ⇌ Allantoin [cytoplasm] + H+ [cytoplasm]
   Genes: D271_RS03355

14. arbutin transport via PEP:Pyr PTS
   Arbutin [extracellular] + Phosphoenolpyruvate [cytoplasm] → Arbutin 6-phosphate [cytoplasm] + Pyruvate [cytoplasm]
   Genes: unknown genes and D271_RS05370 and unknown gene

15. arsenobetaine transport in via proton symport
   Arsenobetaine [extracellular] + H+ [extracellular] ⇌ Arsenobetaine [cytoplasm] + H+ [cytoplasm]
   Genes: D271_RS04910

16. Biotin transport via ABC system
   ATP [cytoplasm] + Biotin [extracellular] + H2O [cytoplasm] → ADP [cytoplasm] + Biotin [cytoplasm] + H+ [cytoplasm] + phosphate [cytoplasm]
   Genes: D271_RS01455

17. Calcium transport via proton antiport, irreversible
   calcium(2+) [extracellular] + H+ [cytoplasm] → calcium(2+) [cytoplasm] + H+ [extracellular]

18. cadmium transport out via ABC system, EC 3.6.3.3, 3.6.3.46
   ATP [cytoplasm] + Cadmium [cytoplasm] + H2O [cytoplasm] → ADP [cytoplasm] + Cadmium [extracellular] + H+ [cytoplasm] + phosphate [cytoplasm]
   Genes: D271_RS03995 or D271_RS07930 or D271_RS05015 or D271_RS00170 or D271_RS01085

19. cellobiose transport via PEPPyr PTS
   cellobiose [extracellular] + Phosphoenolpyruvate [cytoplasm] → 6-Phospho-beta-D-glucosyl-(1,4)-D-glucose [cytoplasm] + Pyruvate [cytoplasm]
   Genes: D271_RS05130 and unknown gene

20. L-cysteinylglycine transport via ABC system
   ATP [cytoplasm] + L-cysteinylglycine [extracellular] + H2O [cytoplasm] → ADP [cytoplasm] + L-cysteinylglycine [cytoplasm] + H+ [cytoplasm] + phosphate [cytoplasm]
   Genes: D271_RS00640 or D271_RS00650 or D271_RS00645 or D271_RS00660 or D271_RS02565 or D271_RS01395

21. CO2 Transporter via Diffusion
   CO2 [extracellular] ⇌ CO2 [cytoplasm]

22. cobalt transport in/out via permease (no H+)
   Co2+ [cytoplasm] ⇌ Co2+ [extracellular]
   Genes: D271_RS02175

23. cytosine transport inout via proton symporter
   cytosine [extracellular] + H+ [extracellular] ⇌ cytosine [cytoplasm] + H+ [cytoplasm]
   Genes: D271_RS03355

24. D-Alanine Transport via Proton Symport
   D-alanine [extracellular] + H+ [extracellular] ⇌ D-alanine [cytoplasm] + H+ [cytoplasm]
   Genes: D271_RS03110 or D271_RS07285 or ((D271_RS07285 or D271_RS03110) and unknown gene)

25. d_Serine transport via proton symport
   H+ [extracellular] + D-serine [extracellular] ⇌ H+ [cytoplasm] + D-serine [cytoplasm]
   Genes: D271_RS03110 or D271_RS07285

26. D-Lactate Transport via Proton Symport
   H+ [extracellular] + D-lactate [extracellular] ⇌ H+ [cytoplasm] + D-lactate [cytoplasm]

27. ethanol reversible transport via proton symport
   Ethanol [extracellular] + H+ [extracellular] ⇌ Ethanol [cytoplasm] + H+ [cytoplasm]

28. iron (II) transport via ABC system
   ATP [cytoplasm] + Fe2+ [extracellular] + H2O [cytoplasm] → ADP [cytoplasm] + Fe2+ [cytoplasm] + H+ [cytoplasm] + phosphate [cytoplasm]

29. iron (III) transport via ABC system, EC 3.6.3.30
   ATP [cytoplasm] + Fe3+ [extracellular] + H2O [cytoplasm] → ADP [cytoplasm] + Fe3+ [cytoplasm] + H+ [cytoplasm] + phosphate [cytoplasm]

30. Folate Transport via Proton Symport
   Folate [extracellular] + H+ [extracellular] ⇌ Folate [cytoplasm] + H+ [cytoplasm]

31. D-fructose transport via PEP:Pyr PTS
   D-Fructose [extracellular] + Phosphoenolpyruvate [cytoplasm] → D-Fructose 1-phosphate [cytoplasm] + Pyruvate [cytoplasm]
   Genes: (D271_RS00840 or D271_RS01055) and D271_RS05370 and (D271_RS01055 or D271_RS01070 or D271_RS00840) and (D271_RS01060 or D271_RS00840 or D271_RS01055) and unknown gene

32. Galactitol transport via PEP:Pyr PTS
   galactitol [extracellular] + Phosphoenolpyruvate [cytoplasm] → Galactitol 1-phosphate [cytoplasm] + Pyruvate [cytoplasm]
   Genes: D271_RS05370 and unknown genes

33. D-glucosamine transport via PEP:Pyr PTS
   D-Glucosamine [extracellular] + Phosphoenolpyruvate [cytoplasm] → D-Glucosamine 6-phosphate [cytoplasm] + Pyruvate [cytoplasm]
   Genes: D271_RS05370 and unknown gene

34. D-glucose transport via PEP:Pyr PTS
   D-glucose [extracellular] + Phosphoenolpyruvate [cytoplasm] → D-Glucose 6-phosphate [cytoplasm] + Pyruvate [cytoplasm]
   Genes: unknown genes and D271_RS05370

35. L-glutamine transport via ABC system, EC 3.6.3.21
   ATP [cytoplasm] + L-glutamine [extracellular] + H2O [cytoplasm] → ADP [cytoplasm] + L-glutamine [cytoplasm] + H+ [cytoplasm] + phosphate [cytoplasm]
   Genes: D271_RS02005 and D271_RS02010 and D271_RS02005

36. Glycyl-L-asparagine transport via ABC system
   ATP [cytoplasm] + Glycyl-L-asparagine [extracellular] + H2O [cytoplasm] → ADP [cytoplasm] + Glycyl-L-asparagine [cytoplasm] + H+ [cytoplasm] + phosphate [cytoplasm]
   Genes: D271_RS00640 or D271_RS00650 or D271_RS00645 or D271_RS02565 or D271_RS01395 or D271_RS00660

37. Glycyl-L-aspartate transport via ABC system
   ATP [cytoplasm] + Glycyl-L-aspartate [extracellular] + H2O [cytoplasm] → ADP [cytoplasm] + Glycyl-L-aspartate [cytoplasm] + H+ [cytoplasm] + phosphate [cytoplasm]
   Genes: D271_RS00640 or D271_RS00650 or D271_RS00645 or D271_RS00660 or D271_RS01395 or D271_RS02565

38. Glycine betaine transport via proton symport, reversible
   glycine betaine [extracellular] + H+ [extracellular] ⇌ glycine betaine [cytoplasm] + H+ [cytoplasm]
   Genes: D271_RS04910

39. Gly-Cys ABC transporter
   ATP [cytoplasm] + Gly-Cys [extracellular] + H2O [cytoplasm] → ADP [cytoplasm] + Gly-Cys [cytoplasm] + H+ [cytoplasm] + phosphate [cytoplasm]
   Genes: D271_RS00640 or D271_RS00650 or D271_RS00645 or D271_RS02565 or D271_RS01395 or D271_RS00660

40. Glycerol Transport via Channel
   Glycerol [cytoplasm] ⇌ Glycerol [extracellular]
   Genes: D271_RS00615

41. Glycyl-L-glutamine transport via ABC system
   ATP [cytoplasm] + Glycyl-L-glutamine [extracellular] + H2O [cytoplasm] → ADP [cytoplasm] + Glycyl-L-glutamine [cytoplasm] + H+ [cytoplasm] + phosphate [cytoplasm]
   Genes: D271_RS00640 or D271_RS00650 or D271_RS00645 or D271_RS02565 or D271_RS01395 or D271_RS00660

42. Glycyl-L-glutamate transport via ABC system
   ATP [cytoplasm] + Glycyl-L-glutamate [extracellular] + H2O [cytoplasm] → ADP [cytoplasm] + Glycyl-L-glutamate [cytoplasm] + H+ [cytoplasm] + phosphate [cytoplasm]
   Genes: D271_RS00640 or D271_RS00650 or D271_RS00645 or D271_RS00660 or D271_RS01395 or D271_RS02565

43. Transport of Glycylleucine by the Apical Pept1 Amino Acid Transporters
   Glycylleucine [extracellular] + H+ [extracellular] → Glycylleucine [cytoplasm] + H+ [cytoplasm]
   Genes: D271_RS00640 or D271_RS00650 or D271_RS00645 or D271_RS01395 or D271_RS02565 or D271_RS00660

44. Glycyl-L-methionine transport via ABC system
   ATP [cytoplasm] + Glycyl-L-methionine [extracellular] + H2O [cytoplasm] → ADP [cytoplasm] + Glycyl-L-methionine [cytoplasm] + H+ [cytoplasm] + phosphate [cytoplasm]
   Genes: D271_RS00640 or D271_RS00650 or D271_RS00645 or D271_RS01395 or D271_RS02565 or D271_RS00660

45. Glycyl-L-phenylalanine transport via ABC system
   ATP [cytoplasm] + Glycylphenylalanine [extracellular] + H2O [cytoplasm] → ADP [cytoplasm] + Glycylphenylalanine [cytoplasm] + H+ [cytoplasm] + phosphate [cytoplasm]
   Genes: D271_RS00640 or D271_RS00650 or D271_RS00645 or D271_RS00660 or D271_RS02565 or D271_RS01395

46. Glycyl-L-proline transport via ABC system
   ATP [cytoplasm] + Glycylproline [extracellular] + H2O [cytoplasm] → ADP [cytoplasm] + Glycylproline [cytoplasm] + H+ [cytoplasm] + phosphate [cytoplasm]
   Genes: D271_RS00640 or D271_RS00650 or D271_RS00645 or D271_RS00660 or D271_RS02565 or D271_RS01395

47. Glycyl-L-tyrosine transport via ABC system
   ATP [cytoplasm] + Glycyl-L-tyrosine [extracellular] + H2O [cytoplasm] → ADP [cytoplasm] + Glycyl-L-tyrosine [cytoplasm] + H+ [cytoplasm] + phosphate [cytoplasm]
   Genes: D271_RS00640 or D271_RS00650 or D271_RS00645 or D271_RS00660 or D271_RS02565 or D271_RS01395

48. Glycine Reversible Transport via Proton Symport
   Glycine [extracellular] + H+ [extracellular] ⇌ Glycine [cytoplasm] + H+ [cytoplasm]
   Genes: D271_RS07285 or D271_RS03110

49. H2O Transport via Diffusion
   H2O [extracellular] ⇌ H2O [cytoplasm]

50. Heme transport via ABC system, EC 3.6.3.41
   ATP [cytoplasm] + H2O [cytoplasm] + Protoheme [extracellular] → ADP [cytoplasm] + H+ [cytoplasm] + Protoheme [cytoplasm] + phosphate [cytoplasm]

51. Mercury (Hg+2) ABC transporter
   ATP [cytoplasm] + H2O [cytoplasm] + Hg2+ [cytoplasm] → ADP [cytoplasm] + H+ [cytoplasm] + Hg2+ [extracellular] + phosphate [cytoplasm]
   Genes: D271_RS05015 or D271_RS01085 or D271_RS00170 or D271_RS03995 or D271_RS07930

52. L-histidine reversible transport via proton symport
   H+ [extracellular] + L-histidine [extracellular] ⇌ H+ [cytoplasm] + L-histidine [cytoplasm]

53. Hypoxanthine Transport
   Hypoxanthine [extracellular] ⇌ Hypoxanthine [cytoplasm]
   Genes: D271_RS02035 or D271_RS01465

54. L-isoleucine reversible transport via proton symport
   H+ [extracellular] + L-isoleucine [extracellular] ⇌ H+ [cytoplasm] + L-isoleucine [cytoplasm]
   Genes: D271_RS02185

55. potassium transport via uniport reversible (facilitated diffusion)
   potassium [extracellular] ⇌ potassium [cytoplasm]

56. L-leucine reversible transport via proton symport
   H+ [extracellular] + L-leucine [extracellular] ⇌ H+ [cytoplasm] + L-leucine [cytoplasm]
   Genes: D271_RS02185

57. L-lysine reversible transport via proton symport
   H+ [extracellular] + L-lysine [extracellular] ⇌ H+ [cytoplasm] + L-lysine [cytoplasm]
   Genes: D271_RS04815

58. L-Lactate Reversible Transport via Proton Symport
   H+ [extracellular] + L-lactate [extracellular] ⇌ H+ [cytoplasm] + L-lactate [cytoplasm]

59. maltose transport via PEP:Pyr PTS
   Maltose [extracellular] + Phosphoenolpyruvate [cytoplasm] → Maltose 6-phosphate [cytoplasm] + Pyruvate [cytoplasm]
   Genes: unknown genes and D271_RS05370 and unknown gene

60. mannose transport via ABC transporter
   ATP [cytoplasm] + H2O [cytoplasm] + D-Mannose [extracellular] → ADP [cytoplasm] + H+ [cytoplasm] + D-Mannose [cytoplasm] + phosphate [cytoplasm]

61. D-mannose transport via PEP:Pyr PTS
   D-Mannose [extracellular] + Phosphoenolpyruvate [cytoplasm] → D-Mannose 6-phosphate [cytoplasm] + Pyruvate [cytoplasm]
   Genes: D271_RS05000 or D271_RS02725 or D271_RS05940 or D271_RS02235 or ((D271_RS02230 or D271_RS05010) and unknown gene and (D271_RS05005 or D271_RS05935) and D271_RS05010 and D271_RS05370)

62. L-methionyl-L-alanine transport via ABC system
   ATP [cytoplasm] + H2O [cytoplasm] + L-methionyl-L-alanine [extracellular] → ADP [cytoplasm] + H+ [cytoplasm] + L-methionyl-L-alanine [cytoplasm] + phosphate [cytoplasm]
   Genes: D271_RS00640 or D271_RS00650 or D271_RS00645 or D271_RS00660 or D271_RS01395 or D271_RS02565

63. D-methionine transport via ABC system
   ATP [cytoplasm] + H2O [cytoplasm] + D-Methionine [extracellular] → ADP [cytoplasm] + H+ [cytoplasm] + D-Methionine [cytoplasm] + phosphate [cytoplasm]
   Genes: unknown gene and D271_RS00725 and D271_RS00715

64. L-methionine S-oxide transport via ABC system
   ATP [cytoplasm] + H2O [cytoplasm] + L-Methionine Sulfoxide [extracellular] → ADP [cytoplasm] + H+ [cytoplasm] + L-Methionine Sulfoxide [cytoplasm] + phosphate [cytoplasm]
   Genes: D271_RS00725 and D271_RS00715 and unknown gene

65. L-methionine R-oxide transport via ABC system
   ATP [cytoplasm] + H2O [cytoplasm] + L-methionine-R-sulfoxide [extracellular] → ADP [cytoplasm] + H+ [cytoplasm] + L-methionine-R-sulfoxide [cytoplasm] + phosphate [cytoplasm]
   Genes: unknown gene and D271_RS00715 and D271_RS00725

66. L-methionine transport via ABC system
   ATP [cytoplasm] + H2O [cytoplasm] + L-methionine [extracellular] → ADP [cytoplasm] + H+ [cytoplasm] + L-methionine [cytoplasm] + phosphate [cytoplasm]
   Genes: D271_RS00715 and D271_RS00725 and unknown gene

67. Menaquinone secretion (menaquinone 7)
   Menaquinone 7 [extracellular] → Menaquinone 7 [cytoplasm]

68. mannitol transport via PEP:Pyr PTS
   D-Mannitol [extracellular] + Phosphoenolpyruvate [cytoplasm] → D-Mannitol 1-phosphate [cytoplasm] + Pyruvate [cytoplasm]
   Genes: unknown genes and D271_RS05370 and unknown gene

69. manganese transport in via proton symport
   H+ [extracellular] + Mn2+ [extracellular] → H+ [cytoplasm] + Mn2+ [cytoplasm]
   Genes: D271_RS06285

70. Nicotinic acid transport by proton symport reversible
   H+ [cytoplasm] + Nicotinate [cytoplasm] ⇌ H+ [extracellular] + Nicotinate [extracellular]

71. Sodium Proton Antiporter (H:Na Is 1:1)
   H+ [extracellular] + Sodium [cytoplasm] ⇌ H+ [cytoplasm] + Sodium [extracellular]
   Genes: D271_RS00885 or (unknown gene and D271_RS00885)

72. Transport of Ammonium ion, EC 3.2.1.18
   Ammonium [extracellular] ⇌ Ammonium [cytoplasm]

73. O2 transport in via diffusion
   O2 [extracellular] → O2 [cytoplasm]

74. Octadecanoate transport via proton symport
   H+ [extracellular] + octadecanoate (n-C18:0) [extracellular] → H+ [cytoplasm] + octadecanoate (n-C18:0) [cytoplasm]

75. Lead (Pb+2) ABC transporter
   ATP [cytoplasm] + H2O [cytoplasm] + Lead [cytoplasm] → ADP [cytoplasm] + H+ [cytoplasm] + Lead [extracellular] + phosphate [cytoplasm]
   Genes: D271_RS03995 or D271_RS07930 or D271_RS05015 or D271_RS00170 or D271_RS01085

76. L-phenylalanine reversible transport via proton symport
   H+ [extracellular] + L-phenylalanine [extracellular] ⇌ H+ [cytoplasm] + L-phenylalanine [cytoplasm]

77. phosphate transport via ABC system, EC 3.6.3.27
   ATP [cytoplasm] + H2O [cytoplasm] + phosphate [extracellular] → ADP [cytoplasm] + H+ [cytoplasm] + 2 phosphate [cytoplasm]
   Genes: D271_RS05690 and D271_RS05700 and D271_RS05695 and (D271_RS05705 or D271_RS05710)

78. Pantothenate transport via ECF transporter
   ATP [cytoplasm] + H2O [cytoplasm] + (R)-Pantothenate [extracellular] → ADP [cytoplasm] + H+ [cytoplasm] + phosphate [cytoplasm] + (R)-Pantothenate [cytoplasm]

79. L-Proline Reversible Transport via Proton Symport
   H+ [extracellular] + L-proline [extracellular] ⇌ H+ [cytoplasm] + L-proline [cytoplasm]

80. putrescine/ornithine antiporter
   Ornithine [cytoplasm] + Putrescine [extracellular] ⇌ Ornithine [extracellular] + Putrescine [cytoplasm]
   Genes: D271_RS05320

81. Y+Lat2 Utilized Transport
   L-arginine [extracellular] + Ornithine [cytoplasm] ⇌ L-arginine [cytoplasm] + Ornithine [extracellular]
   Genes: D271_RS02060

82. Putrescine-ABC transport, EC 3.6.3.31
   ATP [cytoplasm] + H2O [cytoplasm] + Putrescine [extracellular] → ADP [cytoplasm] + H+ [cytoplasm] + phosphate [cytoplasm] + Putrescine [cytoplasm]
   Genes: unknown gene and D271_RS01245 and D271_RS01235 and unknown genes and D271_RS01240 and D271_RS01250

83. putrescine transport in via proton symport
   H+ [extracellular] + Putrescine [extracellular] → H+ [cytoplasm] + Putrescine [cytoplasm]
   Genes: D271_RS05320

84. riboflavin transport in via proton symport reversible
   H+ [extracellular] + Riboflavin [extracellular] ⇌ H+ [cytoplasm] + Riboflavin [cytoplasm]
   Genes: D271_RS05305

85. salicin transport via PEP:Pyr PTS
   Phosphoenolpyruvate [cytoplasm] + Salicin [extracellular] → Pyruvate [cytoplasm] + Salicin 6-phosphate [cytoplasm]
   Genes: unknown gene and D271_RS05370 and unknown genes

86. D sorbitol transport via PEPPyr PTS
   Phosphoenolpyruvate [cytoplasm] + D-glucitol [extracellular] → Pyruvate [cytoplasm] + D-Sorbitol 6-phosphate [cytoplasm]
   Genes: unknown genes and D271_RS05370

87. L-serine reversible transport via proton symport
   H+ [extracellular] + L-serine [extracellular] ⇌ H+ [cytoplasm] + L-serine [cytoplasm]
   Genes: D271_RS03110 or D271_RS07285

88. Siroheme transport via ABC system
   ATP [cytoplasm] + H2O [cytoplasm] + Siroheme [extracellular] → ADP [cytoplasm] + H+ [cytoplasm] + phosphate [cytoplasm] + Siroheme [cytoplasm]

89. sulfate transport in via proton symport
   H+ [extracellular] + sulfate [extracellular] ⇌ H+ [cytoplasm] + sulfate [cytoplasm]

90. spermidine transport via ABC system, EC 3.6.3.31
   ATP [cytoplasm] + H2O [cytoplasm] + Spermidine [extracellular] → ADP [cytoplasm] + H+ [cytoplasm] + phosphate [cytoplasm] + Spermidine [cytoplasm]
   Genes: D271_RS01240 and D271_RS01250 and D271_RS01235 and unknown genes and D271_RS01245 and unknown gene

91. Succinate transport via diffusion
   Succinate [cytoplasm] ⇌ Succinate [extracellular]

92. sucrose transport via PEP:Pyr PTS, EC 2.7.1.69
   Phosphoenolpyruvate [cytoplasm] + Sucrose [extracellular] → Pyruvate [cytoplasm] + Sucrose 6-phosphate [cytoplasm]
   Genes: D271_RS05370 and D271_RS02870 and D271_RS02870 and unknown gene

93. Thiamine Transport in via Proton Antiport
   H+ [cytoplasm] + Thiamin [extracellular] ⇌ H+ [extracellular] + Thiamin [cytoplasm]
   Genes: D271_RS03355

94. trehalose transport via PEP:Pyr PTS, EC 2.7.1.69
   Phosphoenolpyruvate [cytoplasm] + Trehalose [extracellular] → Pyruvate [cytoplasm] + alpha,alpha-Trehalose 6-phosphate [cytoplasm]
   Genes: D271_RS02675 and unknown gene and D271_RS02675 and D271_RS05370

95. L-tryptophan reversible transport via proton symport
   H+ [extracellular] + L-tryptophan [extracellular] ⇌ H+ [cytoplasm] + L-tryptophan [cytoplasm]

96. L-tyrosine reversible transport via proton symport
   H+ [extracellular] + L-tyrosine [extracellular] ⇌ H+ [cytoplasm] + L-tyrosine [cytoplasm]

97. uracil transport in via proton symport reversible
   H+ [extracellular] + uracil [extracellular] ⇌ H+ [cytoplasm] + uracil [cytoplasm]
   Genes: D271_RS03355 or D271_RS02700

98. L-valine reversible transport via proton symport
   H+ [extracellular] + L-valine [extracellular] ⇌ H+ [cytoplasm] + L-valine [cytoplasm]
   Genes: D271_RS02185

99. zinc transport via ABC system, EC 3.6.3.5
   ATP [cytoplasm] + H2O [cytoplasm] + Zinc [extracellular] → ADP [cytoplasm] + H+ [cytoplasm] + phosphate [cytoplasm] + Zinc [cytoplasm]
   Genes: D271_RS05250 and D271_RS05255 and D271_RS05260

100. Major Facilitator(MFS) TCDB:2.A.1.14.6
   Chloride [extracellular] ⇌ Chloride [cytoplasm]

101. 7-Aminoclonazepam transport, reversible, hypothetical reaction
   7-Aminoclonazepam [extracellular] ⇌ 7-Aminoclonazepam [cytoplasm]

102. 7-Amino Nitrozepam transport, reversible, hypothetical reaction
   7-Amino Nitrozepam [extracellular] ⇌ 7-Amino Nitrozepam [cytoplasm]

103. Chloramphenicol transport, reversible, hypothetical reaction
   Chloramphenicol [extracellular] ⇌ Chloramphenicol [cytoplasm]

104. Clonazepam transport, reversible, hypothetical reaction
   Clonazepam [extracellular] ⇌ Clonazepam [cytoplasm]

105. Nitrosochloramphenicol transport, reversible, hypothetical reaction
   Nitrosochloramphenicol [extracellular] ⇌ Nitrosochloramphenicol [cytoplasm]

106. Nitrazepam transport, reversible, hypothetical reaction
   Nitrazepam, Benzalin, Neozepam [extracellular] ⇌ Nitrazepam, Benzalin, Neozepam [cytoplasm]

107. Copper transport via ABC system, EC 3.6.3.4
   ATP [cytoplasm] + Cu2+ [extracellular] + H2O [cytoplasm] → ADP [cytoplasm] + Cu2+ [cytoplasm] + H+ [cytoplasm] + phosphate [cytoplasm]
   Genes: D271_RS07930 or D271_RS03995 or D271_RS00170 or D271_RS01085 or D271_RS05015

108. Copper export via ATPase, EC 3.6.3, 3.6.3.4
   ATP [cytoplasm] + Cu2+ [cytoplasm] + H2O [cytoplasm] → ADP [cytoplasm] + Cu2+ [extracellular] + H+ [cytoplasm] + phosphate [cytoplasm]
   Genes: D271_RS05015 or D271_RS00170 or D271_RS01085 or D271_RS03995 or D271_RS07930

109. magnesium transport via ABC system, EC 3.6.3.2
   ATP [cytoplasm] + H2O [cytoplasm] + magnesium [extracellular] → ADP [cytoplasm] + H+ [cytoplasm] + magnesium [cytoplasm] + phosphate [cytoplasm]

110. magnesium transport in/out via permease (no H+)
   magnesium [cytoplasm] ⇌ magnesium [extracellular]
   Genes: D271_RS02175